A KEGG organism pathway
Organism: Lycorma delicatula (spotted lanternfly) (Eukaryotes > Animals > Insects > other Insecta)
Genes are placed on KEGG's reference pathway by orthology. The organism may not use every step.
Only part of this genome's gene assignments is listed here.

[Reaction sequence 1]
Step 1: L-Ornithine <=> L-Glutamate 5-semialdehyde. L-Ornithine + 2-Oxoglutarate <=> L-Glutamate 5-semialdehyde + L-Glutamate (R00667, EC 2.6.1.13). Catalysed by ornithine--oxo-acid transaminase: Oat (142324893), 142324894.
Step 2: L-Glutamate 5-semialdehyde <=> (S)-1-Pyrroline-5-carboxylate. L-Glutamate 5-semialdehyde <=> (S)-1-Pyrroline-5-carboxylate + H2O (R03314). Non-enzymatic.
Step 3: (S)-1-Pyrroline-5-carboxylate <=> L-Proline. L-Proline + NAD+ <=> (S)-1-Pyrroline-5-carboxylate + NADH + H+ (R01248, EC 1.5.1.2). Catalysed by pyrroline-5-carboxylate reductase: P5cr-2 (142319068), P5cr (142320374). Alternatively: L-Proline + NADP+ <=> (S)-1-Pyrroline-5-carboxylate + NADPH + H+ (R01251, EC 1.5.1.2). Catalysed by pyrroline-5-carboxylate reductase: P5cr-2, P5cr.
Step 4: L-Proline => (S)-1-Pyrroline-5-carboxylate. L-Proline + Quinone <=> (S)-1-Pyrroline-5-carboxylate + Hydroquinone (R01253, EC 1.5.5.2). Catalysed by proline dehydrogenase: slgA (142323134), 142332340.

[Reaction sequence 2]
Step 1: L-Glutamate => L-Glutamyl 5-phosphate. ATP + L-Glutamate <=> ADP + L-Glutamyl 5-phosphate (R00239, EC 2.7.2.11). Catalysed by delta-1-pyrroline-5-carboxylate synthetase: P5CS (142324851).
Step 2: L-Glutamyl 5-phosphate => L-Glutamate 5-semialdehyde. L-Glutamate 5-semialdehyde + Orthophosphate + NADP+ <=> L-Glutamyl 5-phosphate + NADPH + H+ (R03313, EC 1.2.1.41). Catalysed by delta-1-pyrroline-5-carboxylate synthetase: P5CS.
Step 3: L-Glutamate 5-semialdehyde <=> (S)-1-Pyrroline-5-carboxylate. L-Glutamate 5-semialdehyde <=> (S)-1-Pyrroline-5-carboxylate + H2O (R03314). Non-enzymatic.
Step 4: (S)-1-Pyrroline-5-carboxylate <=> L-Proline. Reaction R01251 (P5cr-2, P5cr), as in step 3 of reaction sequence 1.

[Reaction sequence 3 (genes listed for only part of it)]
Step 1: L-Arginine => Agmatine. Reaction R00566.
Step 2: Agmatine => Putrescine. Reaction R01157.
Step 3: New starting compound: S-Adenosyl-L-methionine => S-Adenosylmethioninamine. S-Adenosyl-L-methionine + H+ <=> S-Adenosylmethioninamine + CO2 (R00178, EC 4.1.1.50). Catalysed by S-adenosylmethionine decarboxylase: SamDC (142333583).
Step 4: S-Adenosylmethioninamine + Putrescine => Spermidine. S-Adenosylmethioninamine + Putrescine <=> 5'-Methylthioadenosine + Spermidine (R01920, EC 2.5.1.16). Catalysed by spermidine synthase: SpdS (142334361).

[Further reactions]
* N4-Acetylaminobutanal => 4-Acetamidobutanoate. N4-Acetylaminobutanal + NAD+ + H2O <=> 4-Acetamidobutanoate + NADH + H+ (R05050, EC 1.2.1.3). Catalysed by aldehyde dehydrogenase (NAD+): Aldh (142321880), 142333005; aldehyde dehydrogenase family 7 member A1: Aldh7A1 (142323785).
* L-Ornithine => Putrescine. L-Ornithine <=> Putrescine + CO2 (R00670, EC 4.1.1.17). Catalysed by ornithine decarboxylase: 142325256.
* L-Arginine => L-Arginine phosphate. ATP + L-Arginine <=> ADP + L-Arginine phosphate (R00554, EC 2.7.3.3). Catalysed by arginine kinase: Argk1 (142334202).
* L-Arginine => N(omega)-Hydroxyarginine. L-Arginine + Oxygen + NADPH + H+ <=> N(omega)-Hydroxyarginine + NADP+ + H2O (R00558, EC 1.14.13.39). Catalysed by nitric-oxide synthase, brain: Nos (142323993).
* N(omega)-Hydroxyarginine => Nitric oxide. NADPH + 2 N(omega)-Hydroxyarginine + 2 Oxygen + H+ <=> NADP+ + 2 Nitric oxide + 2 L-Citrulline + 2 H2O (R00111, EC 1.14.13.39). Catalysed by nitric-oxide synthase, brain: Nos.
* 4-Aminobutyraldehyde => 4-Aminobutanoate. 4-Aminobutyraldehyde + NADP+ + H2O <=> 4-Aminobutanoate + NADPH + H+ (R01986, EC 1.2.1.3). Catalysed by aldehyde dehydrogenase (NAD+): Aldh, 142333005; aldehyde dehydrogenase family 7 member A1: Aldh7A1.
* 4-Aminobutyraldehyde => 4-Aminobutanoate. 4-Aminobutyraldehyde + NAD+ + H2O <=> 4-Aminobutanoate + NADH + H+ (R02549, EC 1.2.1.3). Catalysed by aldehyde dehydrogenase (NAD+): Aldh, 142333005; aldehyde dehydrogenase family 7 member A1: Aldh7A1.
* Putrescine => N-Acetylputrescine. Acetyl-CoA + Putrescine <=> CoA + N-Acetylputrescine (R01154, EC 2.3.1.57). Catalysed by diamine N-acetyltransferase: 142333491.
* S-Adenosylmethioninamine + Spermidine => Spermine. S-Adenosylmethioninamine + Spermidine <=> 5'-Methylthioadenosine + Spermine (R02869, EC 2.5.1.22). Catalysed by spermine synthase: Sms (142330967).
* Spermine => Spermidine. Spermine + Oxygen + H2O <=> Spermidine + 3-Aminopropanal + Hydrogen peroxide (R09076, EC 1.5.3.16). Catalysed by spermine oxidase: 142319102, 142325392.
* L-Proline => Hydroxyproline. L-Proline + 2-Oxoglutarate + Oxygen <=> Hydroxyproline + Succinate + CO2 (R01252, EC 1.14.11.2). Catalysed by prolyl 4-hydroxylase: PH4alphaEFB (142318347), 142322645.
* L-1-Pyrroline-3-hydroxy-5-carboxylate => Hydroxyproline. Hydroxyproline + NAD+ <=> L-1-Pyrroline-3-hydroxy-5-carboxylate + NADH + H+ (R03291, EC 1.5.1.2). Catalysed by pyrroline-5-carboxylate reductase: P5cr-2, P5cr.
* L-1-Pyrroline-3-hydroxy-5-carboxylate => Hydroxyproline. Hydroxyproline + NADP+ <=> L-1-Pyrroline-3-hydroxy-5-carboxylate + NADPH + H+ (R03293, EC 1.5.1.2). Catalysed by pyrroline-5-carboxylate reductase: P5cr-2, P5cr.
* L-erythro-4-Hydroxyglutamate => (4R)-4-Hydroxy-2-oxoglutarate. L-erythro-4-Hydroxyglutamate + 2-Oxoglutarate <=> (4R)-4-Hydroxy-2-oxoglutarate + L-Glutamate (R05052, EC 2.6.1.1). Catalysed by aspartate aminotransferase, cytoplasmic: Got1 (142328910); aspartate aminotransferase, mitochondrial: Got2 (142319566).
* (4R)-4-Hydroxy-2-oxoglutarate => Glyoxylate + Pyruvate. (4R)-4-Hydroxy-2-oxoglutarate <=> Pyruvate + Glyoxylate (R00471, EC 4.1.3.16). Catalysed by 4-hydroxy-2-oxoglutarate aldolase: 142329826.
* Peptide => L-Proline. Peptide + H2O <=> L-Proline + Peptide (R00135, EC 3.4.11.5). Catalysed by cytosol aminopeptidase: 142317964, 142321047.

This pathway is Arginine and proline metabolism - Lycorma delicatula (spotted lanternfly).
KEGG pathway lda00330
Class: Metabolism > Amino acid metabolism

[Modules complete in this genome]
* Proline biosynthesis, glutamate => proline (M00015)
* Proline metabolism (M00972)
